Organism: Manihot esculenta
Source: CassavaCyc enzyme list, placed on PMN pathways by enzyme name (computationally predicted pathway/genome database)

Reaction steps:
1. oxaloacetate + L-glutamate <=> L-aspartate + 2-oxoglutarate (EC 2.6.1.1)
   enzyme: aspartate transaminase, encoded by Manes.03G022400, Manes.03G061000, Manes.03G061100, Manes.16G126700, Manes.12G138300, Manes.08G172500, Manes.01G130700, Manes.06G138700, Manes.14G032500
2. L-aspartate + ATP => L-aspartyl-4-phosphate + ADP (EC 2.7.2.4)
   enzyme: aspartate kinase, encoded by Manes.02G201600, Manes.11G077200, Manes.12G153700, Manes.18G116401
3. L-aspartyl-4-phosphate + NADPH + H+ <=> L-aspartate 4-semialdehyde + phosphate + NADP+ (EC 1.2.1.11)
   enzyme: aspartate-semialdehyde dehydrogenase, encoded by Manes.15G135500
4. L-aspartate 4-semialdehyde + NAD(P)H + H+ => L-homoserine + NAD(P)+ (EC 1.1.1.3)
   enzyme: homoserine dehydrogenase, encoded by Manes.02G201600, Manes.12G153700, Manes.04G055488, Manes.18G116401
5. L-homoserine + ATP => H+ + O-phospho-L-homoserine + ADP (EC 2.7.1.39)
   enzyme: homoserine kinase, encoded by Manes.01G017200
6. O-phospho-L-homoserine + H2O => phosphate + L-threonine (EC 4.2.3.1)
   enzyme: threonine synthase, encoded by Manes.11G022700, Manes.16G098600
7. L-threonine => (Z)-2-aminobutenoate + H2O
   enzyme: threonine deaminase, encoded by Manes.09G047609, Manes.08G017400
8. (Z)-2-aminobutenoate => 2-iminobutanoate (spontaneous)
9. 2-iminobutanoate + H2O => 2-oxobutanoate + ammonium (EC 3.5.99.10; spontaneous)
   follows step 7
10. H+ + pyruvate + 2-oxobutanoate => (S)-2-aceto-2-hydroxybutanoate + CO2 (EC 2.2.1.6)
   no enzyme is linked to this step in the database
   follows step 7
11. H+ + (S)-2-aceto-2-hydroxybutanoate + NADPH => (R)-2,3-dihydroxy-3-methylpentanoate + NADP+ (EC 1.1.1.86)
   no enzyme is linked to this step in the database
12. (R)-2,3-dihydroxy-3-methylpentanoate => (3S)-3-methyl-2-oxopentanoate + H2O (EC 4.2.1.9)
   no enzyme is linked to this step in the database
13. L-glutamate + (3S)-3-methyl-2-oxopentanoate => L-isoleucine + 2-oxoglutarate (EC 2.6.1.42)
   no enzyme is linked to this step in the database

Genes (20): Manes.03G022400, Manes.03G061000, Manes.03G061100, Manes.16G126700, Manes.12G138300, Manes.08G172500, Manes.01G130700, Manes.06G138700, Manes.14G032500, Manes.02G201600, Manes.11G077200, Manes.12G153700, Manes.18G116401, Manes.15G135500, Manes.04G055488, Manes.01G017200, Manes.11G022700, Manes.16G098600, Manes.09G047609, Manes.08G017400

This is the pathway superpathway of L-isoleucine biosynthesis I

Identifier: PWY-3001
Pathway class: L-isoleucine Biosynthesis
Sub-pathways: L-isoleucine biosynthesis I (from threonine); L-threonine biosynthesis; L-homoserine biosynthesis; L-aspartate biosynthesis
Linked pathways: oxaloacetate -> TCA cycle I (prokaryotic)
Evidence in the reference record: computational

Summary (from the reference record of this pathway):
In AraCyc: This pathway has been computationally predicted to exist in Arabidopsis thaliana and has been filtered through a preliminary screen of human curation, during which it was assessed, based on various cues found in the literature (e.g.: chemical compounds found in Arabidopsis; mention of pathway/reactions), that the pathway might be relevant in Arabidopsis. Nevertheless, its existence in Arabidopsis requires to be experimentally ascertained. Further curation will ensue to confirm the first pass of validation.
